Methionine biosynthesis in Ferroplasma acidarmanus Fer1

Genome GCF_000152265.2 (Thermoplasmatota); 4 of 10 orthologous groups present.

- ThrA, Homoserine dehydrogenase (COG0460; EC 1.1.1.3): FACI_RS06820 (WP_009887399.1, 327 aa)
- MetC, Cystathionine gamma-synthase (COG0626; EC 2.5.1.48): FACI_RS04560 (WP_009886958.1, 362 aa), FACI_RS06325 (WP_009887301.1, 381 aa)
- MetE, Methionine synthase II (cobalamin-independent) (COG0620; EC 2.1.1.14): FACI_RS06295 (WP_019841633.1, 342 aa), FACI_RS06300 (WP_009887296.1, 293 aa)
- MetK2, Archaeal S-adenosylmethionine synthetase (COG1812; EC 2.5.1.6): FACI_RS02030 (WP_019841393.1, 404 aa)
Not found in this genome: MetA (COG1897), MET2 (COG2021), MET17 (COG2873), MetH1 (COG0646), MetH2 (COG1410), MetK (COG0192)
